MapMan bin: Coenzyme metabolism > tetrapyrrol biosynthesis > heme biosynthesis and modification > heme oxygenase
Species: Triticum dicoccoides
Database: MapMan bin assignment (PLAZA 5.0)
Identifier: 7.12.5.2
Parent bin: Coenzyme metabolism > tetrapyrrol biosynthesis > heme biosynthesis and modification

Genes assigned to this bin (8):
LOC119267486, LOC119329130, LOC119337103, LOC119352281, LOC119366213, TRIDC1AG001160, TRIDC4AG029870, TRIDC4BG021270
